One subsystem of EMBL GEMs Aquimarina longa SW024, a genome-scale metabolic model of Aquimarina longa SW024: 4 reactions and 3 genes.
The model file names no subsystems; reactions are grouped by the subsystem or pathway that their identifiers have in BiGG, VMH, KEGG or MetaCyc, so a group may be only a fragment of its pathway.

1. Deoxycytidine kinase, EC 2.7.1.145, 2.7.1.213, 2.7.1.74
   ATP + Deoxycytidine -> ADP + DCMP + H+  (cytosol)
   Genes: WP_062056282.1

2. Deoxyinosine kinase
   ATP + Deoxyinosine -> ADP + DIMP  (cytosol)
   Genes: WP_062056423.1

3. Phosphoribosylaminoimidazole synthetase, EC 6.3.3.1
   ATP + 2-(Formamido)-N1-(5-phospho-D-ribosyl)acetamidine -> ADP + 5-amino-1-(5-phospho-D-ribosyl)imidazole + H+ + Phosphate  (cytosol)
   Genes: WP_062060032.1

4. Uricase, EC 1.7.3.3
   2 H2O + O2 + Urate -> Allantoin + CO2 + Hydrogen peroxide  (cytosol)

Genes: WP_062056282.1, WP_062056423.1, WP_062060032.1

Subsystem: Nucleotides and nucleic acids